A KEGG organism pathway
Organism: Mustela nigripes (black-footed ferret) (Eukaryotes > Animals > Mammals > Carnivora)
Genes are placed on KEGG's reference pathway by orthology. The organism may not use every step.

[Interactions and regulation (reference wiring, genes placed by orthology)]
RET/CCDC6/NCOA4 acts indirectly on HRAS group (HRAS, KRAS, NRAS, 132027717 [HRAS], 132002077 [NRAS]).
HRAS group activates BRAF.
BRAF activates MAP2K1/MAP2K2 by phosphorylation.
MAP2K1/MAP2K2 activates MAPK1/MAPK3/132008541 [ERK] by phosphorylation.
NTRK1 group (NTRK1, TPM3, TPR, TFG) acts indirectly on HRAS group.
PPARG/PAX8 binds RXRA/RXRB/RXRG.
TP53 has lost its interaction with CDKN1A, GADD45A/GADD45B/GADD45G, BAX, BAK1, 132008234 [DDB2]/132008429 [DDB2] and POLK.
CTNNB1 dissociates from CDH1/132005529 [CDH1].
CTNNB1 activates TCF7 group (TCF7, TCF7L1, TCF7L2, LEF1).
TCF7 group induces expression of MYC and CCND1.

[Genes]
CTNNB1 (132011705): catenin beta-1 [K02105]
BAX (132006078): apoptosis regulator BAX [K02159]
TCF7 (132028516): transcription factor 7 isoform X1 [K02620]
HRAS (132016391): GTPase HRas isoform X1 [K02833]
132027717: LOW QUALITY PROTEIN: ras protein let-60-like [K02833]
NTRK1 (132025841): high affinity nerve growth factor receptor [K03176; EC 2.7.10.1]
POLK (132028736): DNA polymerase kappa isoform X1 [K03511; EC 2.7.7.7]
BRAF (132015636): serine/threonine-protein kinase B-raf [K04365; EC 2.7.11.1]
MAP2K1 (131999543): dual specificity mitogen-activated protein kinase kinase 1 [K04368; EC 2.7.12.2]
MAP2K2 (132010799): dual specificity mitogen-activated protein kinase kinase 2 isoform X1 [K04369; EC 2.7.12.2]
132008541: mitogen-activated protein kinase 1-like [K04371; EC 2.7.11.24]
MAPK1 (132023779): mitogen-activated protein kinase 1 [K04371; EC 2.7.11.24]
MAPK3 (132026755): mitogen-activated protein kinase 3 [K04371; EC 2.7.11.24]
MYC (132014301): myc proto-oncogene protein isoform X1 [K04377]
GADD45A (132000996): growth arrest and DNA damage-inducible protein GADD45 alpha [K04402]
GADD45B (132009643): growth arrest and DNA damage-inducible protein GADD45 beta [K04402]
GADD45G (132025201): growth arrest and DNA damage-inducible protein GADD45 gamma isoform X1 [K04402]
TP53 (132003790): cellular tumor antigen p53 isoform X1 [K04451]
TCF7L1 (132021404): transcription factor 7-like 1 isoform X1 [K04490]
TCF7L2 (132016786): transcription factor 7-like 2 isoform X1 [K04491]
LEF1 (132002001): lymphoid enhancer-binding factor 1 isoform X1 [K04492]
CCND1 (132017399): G1/S-specific cyclin-D1 isoform X1 [K04503]
RET (132016602): proto-oncogene tyrosine-protein kinase receptor Ret isoform X1 [K05126; EC 2.7.10.1]
132005529: cadherin-1-like isoform X1 [K05689]
CDH1 (132005731): cadherin-1 [K05689]
CDKN1A (132018107): cyclin-dependent kinase inhibitor 1 [K06625]
KRAS (132019561): GTPase KRas isoform X1 [K07827]
NRAS (132001334): GTPase NRas [K07828]
132002077: LOW QUALITY PROTEIN: GTPase NRas-like [K07828]
RXRA (132024263): retinoic acid receptor RXR-alpha isoform X1 [K08524]
RXRB (132017868): retinoic acid receptor RXR-beta isoform X1 [K08525]
RXRG (132025734): retinoic acid receptor RXR-gamma isoform X1 [K08526]
PPARG (132011568): peroxisome proliferator-activated receptor gamma isoform X1 [K08530]
CCDC6 (132016238): coiled-coil domain-containing protein 6 [K09288]
NCOA4 (132016587): nuclear receptor coactivator 4 [K09289]
TPM3 (132025942): tropomyosin alpha-3 chain isoform X1 [K09290]
TPR (132025467): nucleoprotein TPR isoform X1 [K09291]
TFG (132012265): protein TFG [K09292]
PAX8 (132021367): paired box protein Pax-8 isoform X1 [K09293]
132008234: DNA damage-binding protein 2 [K10140]
132008429: DNA damage-binding protein 2 [K10140]
BAK1 (132017889): bcl-2 homologous antagonist/killer isoform X1 [K14021]

Name of this pathway: Thyroid cancer - Mustela nigripes (black-footed ferret)
KEGG pathway mnp05216
Class: Human Diseases > Cancer: specific types
